4-amino-4-deoxy-alpha-L-arabinose undecaprenyl phosphate biosynthesis in Pseudomonas corrugata

Class: Glycolipid biosynthesis. Proteins placed by automatic annotation (unreviewed entries).

Sub-pathway: 4-amino-4-deoxy-alpha-L-arabinose undecaprenyl phosphate from UDP-4-deoxy-4-formamido-beta-L-arabinose and undecaprenyl phosphate
Step 1 of 2: undecaprenyl-phosphate 4-deoxy-4-formamido-L-arabinose transferase (EC 2.4.2.53). Genes: arnC (ALQ77_00287, A0A3M3DXL1)
  UDP-4-deoxy-4-formamido-beta-L-arabinose + di-trans,octa-cis-undecaprenyl phosphate = 4-deoxy-4-formamido-alpha-L-arabinopyranosyl di-trans,octa-cis-undecaprenyl phosphate + UDP [RHEA:27722]
Step 2 of 2: 4-deoxy-4-formamido-L-arabinose-phosphoundecaprenol deformylase (EC 3.5.1.n3). Genes: arnD (ALQ77_00286, A0A3M3DVI9)
  4-deoxy-4-formamido-alpha-L-arabinopyranosyl di-trans,octa-cis-undecaprenyl phosphate + H2O = 4-amino-4-deoxy-alpha-L-arabinopyranosyl di-trans,octa-cis-undecaprenyl phosphate + formate [RHEA:27734]
